RNA processing > mRNA silencing > miRNA pathway > miRNA recruiting factor (AGO1/AGO10)
Coffea canephora, MapMan bin assignment (PLAZA 5.0)

Identifier: 16.9.2.7
Parent bin: RNA processing > mRNA silencing > miRNA pathway

Genes assigned to this bin (3):
- Cc04_g08880
- Cc03_g04370
- Cc06_g09120
